Clusters of the STRING functional association network
Organism: Vibrio parahaemolyticus
Each line gives the genes, then the name.

KOH21106.1, KOH21107.1, KOH21108.1, KOH21109.1, tbpA, thiP -> Mixed, incl. Thiamine transport, and CDP-alcohol phosphatidyltransferase
KOH24663.1, KOH24664.1, KOH24665.1, KOH18027.1, KOH18028.1, KOH18029.1 -> Mixed, incl. Oxidoreductase, molybdopterin-binding domain superfamily, and Cytochrome-c peroxidase activity
KOH24688.1, KOH24852.1, srkA, KOH23808.1, KOH22221.1, KOH22222.1 -> Mixed, incl. SAP domain superfamily, and Protein serine kinase activity
KOH24719.1, KOH24721.1, KOH24791.1, KOH24792.1, KOH24793.1, KOH24794.1, KOH24795.1, KOH24796.1, fecB, KOH24797.1, fecD, KOH24799.1, KOH24906.1, KOH24907.1, KOH24908.1, KOH24972.1, KOH25079.1, fhuC, KOH24974.1, KOH23809.1, KOH23810.1, KOH22723.1, KOH22949.1, KOH22724.1, KOH22725.1, KOH22726.1, KOH22727.1, KOH22728.1, KOH22875.1, KOH22934.1, KOH22935.1, KOH22936.1, KOH22937.1, KOH22938.1, KOH22939.1, KOH22940.1, KOH22284.1, KOH22285.1, KOH22286.1, KOH22289.1, KOH22474.1, KOH21568.1, KOH21009.1, KOH21036.1, KOH21230.1, KOH21584.1, KOH19372.1, KOH19373.1, KOH19374.1, KOH19375.1, KOH19376.1, KOH19622.1, KOH18766.1, KOH17916.1, KOH17951.1, KOH18232.1, KOH18607.1, KOH17304.1, KOH17455.1 -> Mixed, incl. Iron ion transport, and MotA/TolQ/ExbB proton channel family
fecB, KOH24797.1, fecD, KOH24799.1, KOH24906.1, KOH24907.1, KOH24908.1, KOH24972.1, KOH25079.1, fhuC, KOH24974.1, KOH22723.1, KOH22949.1, KOH22724.1, KOH22725.1, KOH22726.1, KOH22727.1, KOH22728.1, KOH22934.1, KOH22935.1, KOH22936.1, KOH22937.1, KOH22938.1, KOH22939.1, KOH22940.1, KOH22284.1, KOH22285.1, KOH22286.1, KOH22289.1, KOH22474.1, KOH21568.1, KOH21009.1, KOH21584.1, KOH19372.1, KOH19373.1, KOH19374.1, KOH19375.1, KOH19376.1, KOH19622.1, KOH18766.1, KOH17916.1, KOH17951.1, KOH18232.1, KOH18607.1, KOH17304.1, KOH17455.1 -> Mixed, incl. Iron ion transport, and MotA/TolQ/ExbB proton channel family
KOH24906.1, KOH24907.1, KOH24908.1, KOH22934.1, KOH22935.1, KOH22936.1, KOH22937.1, KOH22938.1, KOH22939.1, KOH22940.1, KOH22289.1, KOH22474.1, KOH21584.1, KOH19372.1, KOH19373.1, KOH19374.1, KOH19375.1, KOH19376.1, KOH18766.1, KOH17916.1, KOH17951.1, KOH18232.1, KOH18607.1, KOH17304.1, KOH17455.1 -> Mixed, incl. TonB-dependent Receptor Plug Domain, and MotA/TolQ/ExbB proton channel family
KOH22934.1, KOH22935.1, KOH22936.1, KOH22937.1, KOH22938.1, KOH22939.1, KOH22940.1, KOH22474.1, KOH19372.1, KOH19373.1, KOH19374.1, KOH19375.1, KOH19376.1, KOH18766.1, KOH17916.1, KOH17951.1, KOH18232.1, KOH18607.1, KOH17455.1 -> Mixed, incl. Siderophore transmembrane transport, and MotA/TolQ/ExbB proton channel family
KOH22934.1, KOH22935.1, KOH22936.1, KOH22937.1, KOH22938.1, KOH22939.1, KOH22940.1, KOH19372.1, KOH19373.1, KOH19374.1, KOH19375.1, KOH19376.1 -> Mixed, incl. MotA/TolQ/ExbB proton channel family, and Energy transducer activity
KOH22934.1, KOH22935.1, KOH22936.1, KOH22938.1, KOH22939.1 -> Mixed, incl. Energy transducer activity, and Biopolymer transport protein ExbD/TolR
KOH19372.1, KOH19373.1, KOH19374.1, KOH19375.1, KOH19376.1 -> MotA/TolQ/ExbB proton channel, and Energy transducer activity
KOH24906.1, KOH24907.1, KOH24908.1, KOH22289.1, KOH17304.1 -> Spondin_N, and LruC domain
fecB, KOH24797.1, fecD, KOH24799.1, KOH24972.1, KOH25079.1, fhuC, KOH24974.1, KOH22723.1, KOH22949.1, KOH22724.1, KOH22725.1, KOH22726.1, KOH22727.1, KOH22728.1, KOH22284.1, KOH22285.1, KOH22286.1, KOH21568.1, KOH21009.1, KOH19622.1 -> Mixed, incl. ABC transporter, permease protein, BtuC-like, and Periplasmic binding protein
fecB, KOH24797.1, fecD, KOH24799.1, KOH24972.1, KOH25079.1, fhuC, KOH24974.1, KOH22284.1, KOH22285.1, KOH22286.1, KOH21568.1, KOH21009.1, KOH19622.1 -> ABC transporter, permease protein, BtuC-like, and Periplasmic binding protein
fecB, KOH24797.1, fecD, KOH24799.1, KOH22284.1, KOH22285.1, KOH22286.1 -> Siderophore-dependent iron import into cell, and ABC transporter, permease protein, BtuC-like
KOH24669.1, KOH24699.1, KOH24717.1, KOH24762.1, KOH24950.1, KOH22754.1, KOH22223.1, KOH22230.1, rnb, KOH22331.1, KOH22439.1, rlmB, rnr, KOH21560.1, KOH21054.1, KOH21144.1, KOH21299.1, KOH21365.1, rsfS, rlmH, rlpA, KOH19324.1, trmH, rph, dbpA, KOH19615.1, KOH19658.1, yebU, KOH18004.1, rpsA, KOH18149.1, rrmJ, KOH17315.1 -> Mixed, incl. RNA helicase activity, and Exoribonuclease activity
KOH22723.1, KOH22949.1, KOH22724.1, KOH22725.1, KOH22726.1, KOH22727.1, KOH22728.1 -> Mixed, incl. Pyridoxamine 5-phosphate oxidase, and Anaerobic coproporphyrinogen-III oxidase
KOH24669.1, KOH24699.1, KOH24762.1, KOH24950.1, KOH22754.1, KOH22223.1, KOH22230.1, KOH22331.1, KOH22439.1, rlmB, KOH21144.1, KOH21299.1, rsfS, rlmH, rlpA, KOH19324.1, trmH, dbpA, KOH19615.1, KOH19658.1, yebU, KOH18149.1, rrmJ, KOH17315.1 -> Mixed, incl. RNA helicase activity, and SpoU rRNA Methylase family
KOH24791.1, KOH24792.1, KOH24793.1, KOH24794.1, KOH24795.1, KOH24796.1, KOH23809.1, KOH23810.1, KOH21036.1, KOH21230.1 -> Mixed, incl. SpoOM protein, and IucA / IucC family
KOH24791.1, KOH24792.1, KOH24793.1, KOH24794.1, KOH24795.1 -> IucA / IucC family, and Diaminopimelate decarboxylase activity
KOH24669.1, KOH24699.1, KOH24762.1, KOH24950.1, KOH22754.1, KOH22230.1, KOH22331.1, rlmB, KOH21144.1, KOH21299.1, rsfS, rlmH, rlpA, KOH19324.1, trmH, dbpA, yebU, KOH18149.1, rrmJ -> Mixed, incl. RNA helicase activity, and SpoU rRNA Methylase family
ompW, KOH24646.1, KOH24647.1, KOH24648.1, KOH24649.1, KOH24893.1, KOH24970.1, KOH24336.1, KOH22812.1, KOH22956.1, KOH22958.1, KOH22869.1, KOH22870.1, KOH22889.1, KOH22909.1, KOH22492.1, KOH22410.1, KOH22453.1, KOH20895.1, KOH20901.1, KOH21046.1, KOH21209.1, KOH21210.1, KOH21211.1, KOH21212.1, ygbF, pal, tolB, tolA, KOH21218.1, KOH21219.1, ybgC, ybgE, KOH21402.1, KOH21450.1, KOH19415.1, KOH19524.1, KOH19540.1, KOH17875.1, KOH18271.1, KOH18272.1, ompK, KOH17296.1, KOH17359.1, KOH17360.1, KOH17376.1 -> Mixed, incl. Porin activity, and Nucleoside transport
ompW, KOH24893.1, KOH24970.1, KOH24336.1, KOH22812.1, KOH22956.1, KOH22958.1, KOH22869.1, KOH22870.1, KOH22889.1, KOH22909.1, KOH22492.1, KOH22453.1, KOH20895.1, KOH20901.1, KOH21046.1, KOH21209.1, KOH21210.1, KOH21211.1, KOH21212.1, ygbF, pal, tolB, tolA, KOH21218.1, KOH21219.1, ybgC, ybgE, KOH21402.1, KOH21450.1, KOH19540.1, KOH18271.1, KOH18272.1, ompK, KOH17296.1, KOH17376.1 -> Mixed, incl. Porin activity, and Nucleoside transport
KOH24893.1, KOH24970.1, KOH24336.1, KOH22812.1, KOH22956.1, KOH22958.1, KOH22869.1, KOH22870.1, KOH22909.1, KOH22492.1, KOH20895.1, KOH21046.1, KOH21209.1, KOH21210.1, KOH21211.1, KOH21212.1, ygbF, pal, tolB, tolA, KOH21218.1, KOH21219.1, ybgC, ybgE, KOH21450.1, KOH17296.1 -> Mixed, incl. Outer membrane protein, bacterial, and Outer membrane protein OmpA-like, transmembrane domain
KOH24893.1, KOH24970.1, KOH24336.1, KOH22812.1, KOH22956.1, KOH22958.1, KOH22869.1, KOH22870.1, KOH22909.1, KOH22492.1, KOH20895.1, KOH21046.1, KOH21450.1, KOH17296.1 -> Outer membrane protein, bacterial, and Outer membrane protein OmpA-like, transmembrane domain
KOH24893.1, KOH24970.1, KOH24336.1, KOH22958.1, KOH22492.1 -> Outer membrane protein, bacterial
KOH24669.1, KOH24699.1, KOH24950.1, KOH22754.1, KOH22331.1, rlmB, KOH21144.1, KOH21299.1, KOH19324.1, trmH, dbpA, yebU, KOH18149.1, rrmJ -> Mixed, incl. SpoU rRNA Methylase family, and Protein peptidyl-prolyl isomerization
KOH22812.1, KOH22869.1, KOH22870.1, KOH20895.1, KOH17296.1 -> Outer membrane protein OmpA-like, transmembrane domain, and Outer membrane protein, OmpA-like, conserved site
KOH24669.1, rlmB, KOH21144.1, KOH21299.1, KOH19324.1, KOH18149.1 -> Mixed, incl. SpoU rRNA Methylase family, and RNA-binding S4 domain
KOH21209.1, KOH21210.1, KOH21211.1, KOH21212.1, ygbF, pal, tolB, tolA, KOH21218.1, KOH21219.1, ybgC, ybgE -> Mixed, incl. Bacteriocin transport, and Potassium channel domain
ygbF, pal, tolB, KOH21218.1, KOH21219.1 -> Mixed, incl. Bacteriocin transport, and Protein domain specific binding
ompW, KOH22889.1, KOH22453.1, KOH20901.1, KOH21402.1, KOH19540.1, KOH18271.1, KOH18272.1, ompK, KOH17376.1 -> Fatty acid transport, and Nucleoside transport
ompW, KOH20901.1, KOH18271.1, KOH18272.1, ompK -> Fatty acid transport, and MltA-interacting protein MipA
KOH24646.1, KOH24647.1, KOH24648.1, KOH24649.1, KOH17875.1 -> Pectin catabolic process, and Di-haem cytochrome c peroxidase
KOH20922.1, tssK, tssJ, KOH20925.1, KOH20926.1, KOH20927.1, KOH20929.1, vasA, KOH20931.1, KOH20932.1, KOH20933.1, KOH20934.1, KOH20935.1, KOH20936.1, KOH20937.1, KOH20938.1, KOH20939.1, KOH20940.1, bfdA, tagH, KOH17407.1, KOH17408.1, KOH17409.1, KOH17410.1, KOH17411.1, KOH17412.1, KOH17413.1, KOH17414.1, KOH17415.1, vasA-2, tssG, KOH17419.1, KOH17420.1 -> Protein transmembrane transport, and Hcp1-like superfamily
KOH20922.1, tssK, tssJ, KOH20925.1, KOH20927.1, KOH20929.1, vasA, KOH20931.1, KOH20932.1, KOH20933.1, KOH20934.1, KOH20935.1, KOH20937.1, KOH20940.1, bfdA, tagH, KOH17407.1, KOH17408.1, KOH17409.1, KOH17410.1, KOH17411.1, KOH17412.1, KOH17413.1, KOH17414.1, KOH17415.1, vasA-2, tssG, KOH17419.1 -> Protein transmembrane transport, and Hcp1-like superfamily
KOH20922.1, tssK, tssJ, KOH20925.1, KOH20940.1, tagH, KOH17407.1, KOH17408.1, KOH17409.1, KOH17410.1, KOH17411.1, KOH17412.1, KOH17413.1, KOH17414.1, KOH17415.1, vasA-2, tssG, KOH17419.1 -> Protein transmembrane transport, and Forkhead associated domain
KOH20940.1, KOH17408.1, KOH17409.1, KOH17410.1, KOH17411.1, KOH17412.1, KOH17413.1, KOH17414.1, KOH17415.1, KOH17419.1 -> Mixed, incl. TssC1, N-terminal, and ImpA, N-terminal
KOH20940.1, KOH17411.1, KOH17412.1, KOH17413.1, KOH17419.1 -> Mixed, incl. ImpA, N-terminal, and TssC1, C-terminal
KOH17408.1, KOH17409.1, KOH17410.1, KOH17414.1, KOH17415.1 -> Mixed, incl. PPM-type phosphatase-like domain, and TssC1, N-terminal
KOH20927.1, KOH20929.1, vasA, KOH20931.1, KOH20932.1, KOH20933.1, KOH20934.1, KOH20935.1, KOH20937.1, bfdA -> Mixed, incl. ImpA, N-terminal, type VI secretion system, and TssC1, C-terminal
